Organism: Kordia antarctica. Proteins placed by automatic annotation (unreviewed entries).

Sub-pathway: (S)-tetrahydrodipicolinate from L-aspartate
Step 1 of 4: aspartate kinase (EC 2.7.2.4). Genes: lysC (IMCC3317_32650, A0A7L4ZMK1)
  L-aspartate + ATP = 4-phospho-L-aspartate + ADP [RHEA:23776]
Step 1 of 4: aspartate kinase (EC 2.7.2.4); homoserine dehydrogenase (EC 1.1.1.3). Genes: thrA_2 (IMCC3317_37290, A0A7L4ZNM5)
  L-aspartate + ATP = 4-phospho-L-aspartate + ADP [RHEA:23776]
  L-homoserine + NAD(+) = L-aspartate 4-semialdehyde + NADH + H(+) [RHEA:15757]
  L-homoserine + NADP(+) = L-aspartate 4-semialdehyde + NADPH + H(+) [RHEA:15761]
Step 1 of 4: aspartate kinase (EC 2.7.2.4); homoserine dehydrogenase (EC 1.1.1.3). Genes: thrA_1 (IMCC3317_13370, A0A7L4ZIG2)
  L-aspartate + ATP = 4-phospho-L-aspartate + ADP [RHEA:23776]
  L-homoserine + NADP(+) = L-aspartate 4-semialdehyde + NADPH + H(+) [RHEA:15761]
  L-homoserine + NAD(+) = L-aspartate 4-semialdehyde + NADH + H(+) [RHEA:15757]
Step 2 of 4: aspartate-semialdehyde dehydrogenase (EC 1.2.1.11). Genes: asd (IMCC3317_29680, A0A7L4ZLK5)
  L-aspartate 4-semialdehyde + phosphate + NADP(+) = 4-phospho-L-aspartate + NADPH + H(+) [RHEA:24284]
Step 3 of 4: 4-hydroxy-tetrahydrodipicolinate synthase (EC 4.3.3.7). Genes: dapA_1 (IMCC3317_01270, A0A7L4ZDA2)
  L-aspartate 4-semialdehyde + pyruvate = (2S,4S)-4-hydroxy-2,3,4,5-tetrahydrodipicolinate + H2O + H(+) [RHEA:34171]
Step 4 of 4: 4-hydroxy-tetrahydrodipicolinate reductase (EC 1.17.1.8). Genes: dapB (IMCC3317_43980, A0A7L4ZQJ2)
  (S)-2,3,4,5-tetrahydrodipicolinate + NAD(+) + H2O = (2S,4S)-4-hydroxy-2,3,4,5-tetrahydrodipicolinate + NADH + H(+) [RHEA:35323]
  (S)-2,3,4,5-tetrahydrodipicolinate + NADP(+) + H2O = (2S,4S)-4-hydroxy-2,3,4,5-tetrahydrodipicolinate + NADPH + H(+) [RHEA:35331]

Sub-pathway: DL-2,6-diaminopimelate from LL-2,6-diaminopimelate
Step 1 of 1: diaminopimelate epimerase (EC 5.1.1.7). Genes: dapF (IMCC3317_47600, A0A7L4ZSL8)
  (2S,6S)-2,6-diaminopimelate = meso-2,6-diaminopimelate [RHEA:15393]

Sub-pathway: L-lysine from DL-2,6-diaminopimelate
Step 1 of 1: diaminopimelate decarboxylase (EC 4.1.1.20). Genes: lysA (IMCC3317_43340, A0A7L4ZTS9)
  meso-2,6-diaminopimelate + H(+) = L-lysine + CO2 [RHEA:15101]

Pathway: L-lysine biosynthesis via DAP pathway (amino-acid biosynthesis) in Kordia antarctica.
